Urea degradation in Helicobacter aurati

Class: Nitrogen metabolism. Proteins placed by automatic annotation (unreviewed entries).

Sub-pathway: CO(2) and NH(3) from urea (urease route)
Step 1 of 1: urease (EC 3.5.1.5). Genes: ureB (CQA66_03495, A0A3D8J5B0), ureA (CQA66_03490, A0A3D8J6D1)
  urea + 2 H2O + H(+) = hydrogencarbonate + 2 NH4(+) [RHEA:20557]
